ecYeastGEM (ecModels, model): Reactions with no subsystem (part 13 of 23)
Organism: Saccharomyces cerevisiae S288C
4361 reactions and 1138 genes.

2324. Probable diacetyl reductase [(R)-acetoin forming] 2 (EC 1.1.1.303) (No1) (r_4154No1)
   NAD [nucleus] + (R)-acetoin [nucleus] + 1.8519e-06 prot_P39713 [cytoplasm] => H+ [cytoplasm] + diacetyl [nucleus] + NADH [nucleus]
   Genes: BDH2 [YAL061W]

2325. Probable diacetyl reductase [(R)-acetoin forming] 2 (EC 1.1.1.303) (reversible) (No1) (r_4154_REVNo1)
   H+ [cytoplasm] + diacetyl [nucleus] + NADH [nucleus] + 1.5347e-05 prot_P39713 [cytoplasm] => NAD [nucleus] + (R)-acetoin [nucleus]
   Genes: BDH2 [YAL061W]

2326. prot_P39714_exchange
   => prot_P39714  (cytoplasm)
   Genes: BDH1 [YAL060W]

2327. prot_P39726_exchange
   => prot_P39726  (cytoplasm)
   Genes: GCV3 [YAL044C]

2328. prot_P39730_exchange
   => prot_P39730  (cytoplasm)
   Genes: FUN12 [YAL035W]

2329. prot_P39954_exchange
   => prot_P39954  (cytoplasm)
   Genes: SAH1 [YER043C]

2330. prot_P39965_exchange
   => prot_P39965  (cytoplasm)
   Genes: AIM10 [YER087W]

2331. L-proline:tRNA(Pro) ligase (AMP-forming) (No1) (r_4187No1)
   ATP [mitochondrion] + L-proline [mitochondrion] + tRNA(Pro) [mitochondrion] + 4.9603e-05 prot_P39965 [cytoplasm] => AMP [mitochondrion] + diphosphate [mitochondrion] + Pro-tRNA(Pro) [mitochondrion]
   Genes: AIM10 [YER087W]

2332. prot_P39976_exchange
   => prot_P39976  (cytoplasm)
   Genes: DLD3 [YEL071W]

2333. prot_P39979_exchange
   => prot_P39979  (cytoplasm)
   Genes: HPA3 [YEL066W]

2334. prot_P39986_exchange
   => prot_P39986  (cytoplasm)
   Genes: SPF1 [YEL031W]

2335. Manganese-transporting ATPase 1 (EC 3.6.3.-) (No1) (r_4181No1)
   ATP [cytoplasm] + H2O [cytoplasm] + Mn(2+) [cytoplasm] + 1.1111e-05 prot_P39986 [cytoplasm] => ADP [cytoplasm] + H+ [cytoplasm] + phosphate [cytoplasm] + Mn(2+) [endoplasmic reticulum]
   Genes: SPF1 [YEL031W]

2336. Manganese-transporting ATPase 1 (EC 3.6.3.-) (reversible) (No1) (r_4181_REVNo1)
   ADP [cytoplasm] + H+ [cytoplasm] + phosphate [cytoplasm] + Mn(2+) [endoplasmic reticulum] + 1.3889e-05 prot_P39986 [cytoplasm] => ATP [cytoplasm] + H2O [cytoplasm] + Mn(2+) [cytoplasm]
   Genes: SPF1 [YEL031W]

2337. Mn(2+) transport (reversible) (r_4590_REV)
   H+ [cytoplasm] + Mn(2+) [cytoplasm] => H+ [extracellular] + Mn(2+) [extracellular]
   Genes: HIP1 [YGR191W]
   Note: NOTES:added for BiomassUpdate (PR #174)

2338. Mn(2+) transport (r_4590)
   H+ [extracellular] + Mn(2+) [extracellular] => H+ [cytoplasm] + Mn(2+) [cytoplasm]
   Genes: HIP1 [YGR191W]
   Note: NOTES:added for BiomassUpdate (PR #174)

2339. prot_P39988_exchange
   => prot_P39988  (cytoplasm)
   Genes: BUD16 [YEL029C]

2340. prot_P40009_exchange
   => prot_P40009  (cytoplasm)
   Genes: YND1 [YER005W]

2341. prot_P40011_exchange
   => prot_P40011  (cytoplasm)
   Genes: YER010C

2342. prot_P40012_exchange
   => prot_P40012  (cytoplasm)
   Genes: HEM14 [YER014W]

2343. prot_P40015_exchange
   => prot_P40015  (cytoplasm)
   Genes: ISC1 [YER019W]

2344. prot_P40017_exchange
   => prot_P40017  (cytoplasm)
   Genes: YAT2 [YER024W]

2345. prot_P40025_exchange
   => prot_P40025  (cytoplasm)
   Genes: PHM8 [YER037W]

2346. prot_P40029_exchange
   => prot_P40029  (cytoplasm)
   Genes: MXR1 [YER042W]

2347. prot_P40047_exchange
   => prot_P40047  (cytoplasm)
   Genes: ALD5 [YER073W]

2348. prot_P40054_exchange
   => prot_P40054  (cytoplasm)
   Genes: SER3 [YER081W]

2349. prot_P40086_exchange
   => prot_P40086  (cytoplasm)
   Genes: COX15 [YER141W]

2350. prot_P40099_exchange
   => prot_P40099  (cytoplasm)
   Genes: FAU1 [YER183C]

2351. 5-formethyltetrahydrofolate cyclo-ligase (No1) (r_1623No1)
   5-formyltetrahydrofolic acid [mitochondrion] + ATP [mitochondrion] + 0.00027778 prot_P40099 [cytoplasm] => 5,10-methenyl-THF [mitochondrion] + ADP [mitochondrion] + phosphate [mitochondrion]
   Genes: FAU1 [YER183C]

2352. 5-formyltetrahydrofolate:10-formyltetrahydrofolate isomerase (No1) (r_1624No1)
   5-formyltetrahydrofolic acid + ATP + H2O + 0.00027778 prot_P40099 => 10-formyl-THF + ADP + H+ + phosphate  (cytoplasm)
   Genes: FAU1 [YER183C]

2353. L-tyrosine N-formyltransferase (r_0695)
   10-formyl-THF + L-tyrosine => H+ + N-formyl-L-tyrosine + THF  (cytoplasm)
   Genes: DIT1 [YDR403W]

2354. prot_P40106_exchange
   => prot_P40106  (cytoplasm)
   Genes: GPP2 [YER062C]

2355. glycerol-1-phosphate phosphohydrolase (No2) (r_4435No2)
   2.489e-05 prot_P40106 + pmet_r_4435 => glycerol + phosphate  (cytoplasm)
   Genes: GPP2 [YER062C]

2356. glycerol transport via channel (r_1172)
   glycerol [cytoplasm] => glycerol [extracellular]
   Genes: AQY3 [YFL054C] or FPS1 [YLL043W]

2357. glycerol transport (r_1171)
   glycerol [extracellular] + H+ [extracellular] => glycerol [cytoplasm] + H+ [cytoplasm]
   Genes: STL1 [YDR536W] or GUP1 [YGL084C] or GUP2 [YPL189W]

2358. glycerol transport, lipid particle-cytoplasm (reversible) (r_3597_REV)
   glycerol [cytoplasm] => glycerol [lipid particle]

2359. glycerol transport, lipid particle-cytoplasm (r_3597)
   glycerol [lipid particle] => glycerol [cytoplasm]

2360. prot_P40215_exchange
   => prot_P40215  (cytoplasm)
   Genes: NDE1 [YMR145C]

2361. prot_P40308_exchange
   => prot_P40308  (cytoplasm)
   Genes: TGL3 [YMR313C]

2362. prot_P40319_exchange
   => prot_P40319  (cytoplasm)
   Genes: ELO3 [YLR372W]

2363. prot_P40345_exchange
   => prot_P40345  (cytoplasm)
   Genes: LRO1 [YNR008W]

2364. prot_P40350_exchange
   => prot_P40350  (cytoplasm)
   Genes: ALG5 [YPL227C]

2365. prot_P40351_exchange
   => prot_P40351  (cytoplasm)
   Genes: ALG8 [YOR067C]

2366. prot_P40353_exchange
   => prot_P40353  (cytoplasm)
   Genes: ATF1 [YOR377W]

2367. alcohol acetyltransferase (hexanol) (No2) (r_4632No2)
   7.1408e-08 prot_P40353 [cytoplasm] + pmet_r_4632 [mitochondrion] => CoA [mitochondrion] + hexyl acetate [mitochondrion]
   Genes: ATF1 [YOR377W]

2368. hexyl acetate transport, mitochondrial (r_4637)
   hexyl acetate [mitochondrion] => hexyl acetate [cytoplasm]
   Note: NOTES: added for FA ester pathways (PR #190)

2369. hexyl acetate transport (r_4642)
   hexyl acetate [cytoplasm] => hexyl acetate [extracellular]
   Note: NOTES: added for FA ester pathways (PR #190)

2370. alcohol acetyltransferase (hexanol) (reversible) (arm) (arm_r_4632_REV)
   CoA + hexyl acetate => pmet_r_4632_REV  (mitochondrion)
   Genes: ATF2 [YGR177C] or ATF1 [YOR377W] or EAT1 [YGR015C]

2371. alcohol acetyltransferase (hexanol) (reversible) (No1) (r_4632_REVNo1)
   3.242e-07 prot_P53296 [cytoplasm] + pmet_r_4632_REV [mitochondrion] => acetyl-CoA [mitochondrion] + hexanol [mitochondrion]
   Genes: ATF2 [YGR177C]

2372. alcohol acetyltransferase (hexanol) (arm) (arm_r_4632)
   acetyl-CoA + hexanol => pmet_r_4632  (mitochondrion)
   Genes: ATF2 [YGR177C] or ATF1 [YOR377W] or EAT1 [YGR015C]

2373. alcohol acetyltransferase (hexanol) (No1) (r_4632No1)
   7.1408e-08 prot_P53296 [cytoplasm] + pmet_r_4632 [mitochondrion] => CoA [mitochondrion] + hexyl acetate [mitochondrion]
   Genes: ATF2 [YGR177C]

2374. alcohol acetyltransferase (hexanol) (No3) (r_4632No3)
   pmet_r_4632 [mitochondrion] + 1.1574e-05 prot_P53208 [cytoplasm] => CoA [mitochondrion] + hexyl acetate [mitochondrion]
   Genes: EAT1 [YGR015C]

2375. alcohol acetyltransferase (hexanol) (reversible) (No2) (r_4632_REVNo2)
   3.242e-07 prot_P40353 [cytoplasm] + pmet_r_4632_REV [mitochondrion] => acetyl-CoA [mitochondrion] + hexanol [mitochondrion]
   Genes: ATF1 [YOR377W]

2376. alcohol acetyltransferase (hexanol) (reversible) (No3) (r_4632_REVNo3)
   7.3099e-09 prot_P53208 [cytoplasm] + pmet_r_4632_REV [mitochondrion] => acetyl-CoA [mitochondrion] + hexanol [mitochondrion]
   Genes: EAT1 [YGR015C]

2377. prot_P40360_exchange
   => prot_P40360  (cytoplasm)
   Genes: ARG2 [YJL071W]

2378. prot_P40363_exchange
   => prot_P40363  (cytoplasm)
   Genes: YJL068C

2379. prot_P40433_exchange
   => prot_P40433  (cytoplasm)
   Genes: PFK26 [YIL107C]

2380. prot_P40459_exchange
   => prot_P40459  (cytoplasm)
   Genes: PAN6 [YIL145C]

2381. prot_P40471_exchange
   => prot_P40471  (cytoplasm)
   Genes: AYR1 [YIL124W]

2382. prot_P40495_exchange
   => prot_P40495  (cytoplasm)
   Genes: LYS12 [YIL094C]

2383. prot_P40506_exchange
   => prot_P40506  (cytoplasm)
   Genes: CAB2 [YIL083C]

2384. prot_P40510_exchange
   => prot_P40510  (cytoplasm)
   Genes: SER33 [YIL074C]

2385. prot_P40527_exchange
   => prot_P40527  (cytoplasm)
   Genes: NEO1 [YIL048W]

2386. phosphatidyl-L-serine (1-16:0, 2-16:1) transport, ER membrane-Golgi membrane (No1) (r_3813No1)
   pmet_r_3813 [endoplasmic reticulum membrane] + 2.1786e-06 prot_P40527 [cytoplasm] => phosphatidyl-L-serine (1-16:0, 2-16:1) [Golgi membrane]
   Genes: NEO1 [YIL048W]

2387. phosphatidyl-L-serine (1-16:0, 2-16:1) transport, ER membrane-Golgi membrane (reversible) (arm) (arm_r_3813_REV)
   phosphatidyl-L-serine (1-16:0, 2-16:1) => pmet_r_3813_REV  (Golgi membrane)
   Genes: NEO1 [YIL048W] or DNF3 [YMR162C]

2388. phosphatidyl-L-serine (1-16:0, 2-16:1) transport, ER membrane-Golgi membrane (reversible) (No1) (r_3813_REVNo1)
   2.1786e-06 prot_P40527 [cytoplasm] + pmet_r_3813_REV [Golgi membrane] => phosphatidyl-L-serine (1-16:0, 2-16:1) [endoplasmic reticulum membrane]
   Genes: NEO1 [YIL048W]

2389. phosphatidyl-L-serine (1-16:0, 2-16:1) [endoplasmic reticulum membrane] SLIME rxn (r_3979)
   phosphatidyl-L-serine (1-16:0, 2-16:1) [endoplasmic reticulum membrane] => 0.733964 phosphatidyl-L-serine backbone [endoplasmic reticulum membrane] + 0.256429 C16:0 chain [cytoplasm] + 0.254413 C16:1 chain [cytoplasm]
   Note: NOTES: pseudo-reaction part of the SLIMEr formalism (PR #112); units in mg/gDWh

2390. phosphatidyl-L-serine transport, ER membrane-cytoplasm (r_3987)
   phosphatidyl-L-serine backbone [endoplasmic reticulum membrane] => phosphatidyl-L-serine backbone [cytoplasm]
   Note: NOTES: pseudo-reaction part of the SLIMEr formalism (PR #112); units in mg/gDWh

2391. phosphatidyl-L-serine transport, ER membrane-cytoplasm (reversible) (r_3987_REV)
   phosphatidyl-L-serine backbone [cytoplasm] => phosphatidyl-L-serine backbone [endoplasmic reticulum membrane]
   Note: NOTES: pseudo-reaction part of the SLIMEr formalism (PR #112); units in mg/gDWh

2392. phosphatidyl-L-serine (1-16:0, 2-16:1) transport, ER membrane-mitochondrial membrane (r_3765)
   phosphatidyl-L-serine (1-16:0, 2-16:1) [endoplasmic reticulum membrane] => phosphatidyl-L-serine (1-16:0, 2-16:1) [mitochondrial membrane]

2393. phosphatidyl-L-serine (1-16:0, 2-16:1) transport, ER membrane-mitochondrial membrane (reversible) (r_3765_REV)
   phosphatidyl-L-serine (1-16:0, 2-16:1) [mitochondrial membrane] => phosphatidyl-L-serine (1-16:0, 2-16:1) [endoplasmic reticulum membrane]

2394. phosphatidyl-L-serine (1-16:0, 2-16:1) transport, ER membrane-vacuolar membrane (r_3845)
   phosphatidyl-L-serine (1-16:0, 2-16:1) [endoplasmic reticulum membrane] => phosphatidyl-L-serine (1-16:0, 2-16:1) [vacuolar membrane]

2395. phosphatidyl-L-serine (1-16:0, 2-16:1) transport, ER membrane-vacuolar membrane (reversible) (r_3845_REV)
   phosphatidyl-L-serine (1-16:0, 2-16:1) [vacuolar membrane] => phosphatidyl-L-serine (1-16:0, 2-16:1) [endoplasmic reticulum membrane]

2396. phosphatidyl-L-serine (1-16:0, 2-16:1) transport, ER membrane-Golgi membrane (arm) (arm_r_3813)
   phosphatidyl-L-serine (1-16:0, 2-16:1) => pmet_r_3813  (endoplasmic reticulum membrane)
   Genes: NEO1 [YIL048W] or DNF3 [YMR162C]

2397. phosphatidyl-L-serine (1-16:0, 2-16:1) transport, ER membrane-Golgi membrane (No2) (r_3813No2)
   pmet_r_3813 [endoplasmic reticulum membrane] + 2.1786e-06 prot_Q12674 [cytoplasm] => phosphatidyl-L-serine (1-16:0, 2-16:1) [Golgi membrane]
   Genes: DNF3 [YMR162C]

2398. phosphatidyl-L-serine (1-16:0, 2-16:1) transport, ER membrane-cell envelope (No1) (r_3893No1)
   phosphatidyl-L-serine (1-16:0, 2-16:1) [endoplasmic reticulum membrane] + 2.1786e-06 prot_P40527 [cytoplasm] => phosphatidyl-L-serine (1-16:0, 2-16:1) [cell envelope]
   Genes: NEO1 [YIL048W]

2399. phosphatidyl-L-serine (1-16:0, 2-16:1) transport, ER membrane-cell envelope (reversible) (No1) (r_3893_REVNo1)
   phosphatidyl-L-serine (1-16:0, 2-16:1) [cell envelope] + 2.1786e-06 prot_P40527 [cytoplasm] => phosphatidyl-L-serine (1-16:0, 2-16:1) [endoplasmic reticulum membrane]
   Genes: NEO1 [YIL048W]

2400. phosphatidyl-L-serine (1-16:0, 2-16:1) transport, ER membrane-Golgi membrane (reversible) (No2) (r_3813_REVNo2)
   2.1786e-06 prot_Q12674 [cytoplasm] + pmet_r_3813_REV [Golgi membrane] => phosphatidyl-L-serine (1-16:0, 2-16:1) [endoplasmic reticulum membrane]
   Genes: DNF3 [YMR162C]

2401. phosphatidyl-L-serine (1-16:1, 2-16:1) transport, ER membrane-Golgi membrane (No1) (r_3814No1)
   2.1786e-06 prot_P40527 [cytoplasm] + pmet_r_3814 [endoplasmic reticulum membrane] => phosphatidyl-L-serine (1-16:1, 2-16:1) [Golgi membrane]
   Genes: NEO1 [YIL048W]

2402. phosphatidyl-L-serine (1-16:1, 2-16:1) transport, ER membrane-Golgi membrane (reversible) (arm) (arm_r_3814_REV)
   phosphatidyl-L-serine (1-16:1, 2-16:1) => pmet_r_3814_REV  (Golgi membrane)
   Genes: NEO1 [YIL048W] or DNF3 [YMR162C]

2403. phosphatidyl-L-serine (1-16:1, 2-16:1) transport, ER membrane-Golgi membrane (reversible) (No1) (r_3814_REVNo1)
   2.1786e-06 prot_P40527 [cytoplasm] + pmet_r_3814_REV [Golgi membrane] => phosphatidyl-L-serine (1-16:1, 2-16:1) [endoplasmic reticulum membrane]
   Genes: NEO1 [YIL048W]

2404. phosphatidyl-L-serine (1-16:1, 2-16:1) [endoplasmic reticulum membrane] SLIME rxn (r_3980)
   phosphatidyl-L-serine (1-16:1, 2-16:1) [endoplasmic reticulum membrane] => 0.731948 phosphatidyl-L-serine backbone [endoplasmic reticulum membrane] + 0.508826 C16:1 chain [cytoplasm]
   Note: NOTES: pseudo-reaction part of the SLIMEr formalism (PR #112); units in mg/gDWh

2405. phosphatidyl-L-serine (1-16:1, 2-16:1) transport, ER membrane-mitochondrial membrane (r_3766)
   phosphatidyl-L-serine (1-16:1, 2-16:1) [endoplasmic reticulum membrane] => phosphatidyl-L-serine (1-16:1, 2-16:1) [mitochondrial membrane]

2406. phosphatidyl-L-serine (1-16:1, 2-16:1) transport, ER membrane-mitochondrial membrane (reversible) (r_3766_REV)
   phosphatidyl-L-serine (1-16:1, 2-16:1) [mitochondrial membrane] => phosphatidyl-L-serine (1-16:1, 2-16:1) [endoplasmic reticulum membrane]

2407. phosphatidyl-L-serine (1-16:1, 2-16:1) transport, ER membrane-vacuolar membrane (r_3846)
   phosphatidyl-L-serine (1-16:1, 2-16:1) [endoplasmic reticulum membrane] => phosphatidyl-L-serine (1-16:1, 2-16:1) [vacuolar membrane]

2408. phosphatidyl-L-serine (1-16:1, 2-16:1) transport, ER membrane-vacuolar membrane (reversible) (r_3846_REV)
   phosphatidyl-L-serine (1-16:1, 2-16:1) [vacuolar membrane] => phosphatidyl-L-serine (1-16:1, 2-16:1) [endoplasmic reticulum membrane]

2409. phosphatidyl-L-serine (1-16:1, 2-16:1) transport, ER membrane-Golgi membrane (arm) (arm_r_3814)
   phosphatidyl-L-serine (1-16:1, 2-16:1) => pmet_r_3814  (endoplasmic reticulum membrane)
   Genes: NEO1 [YIL048W] or DNF3 [YMR162C]

2410. phosphatidyl-L-serine (1-16:1, 2-16:1) transport, ER membrane-Golgi membrane (No2) (r_3814No2)
   2.1786e-06 prot_Q12674 [cytoplasm] + pmet_r_3814 [endoplasmic reticulum membrane] => phosphatidyl-L-serine (1-16:1, 2-16:1) [Golgi membrane]
   Genes: DNF3 [YMR162C]

2411. phosphatidyl-L-serine (1-16:1, 2-16:1) transport, ER membrane-cell envelope (No1) (r_3894No1)
   phosphatidyl-L-serine (1-16:1, 2-16:1) [endoplasmic reticulum membrane] + 2.1786e-06 prot_P40527 [cytoplasm] => phosphatidyl-L-serine (1-16:1, 2-16:1) [cell envelope]
   Genes: NEO1 [YIL048W]

2412. phosphatidyl-L-serine (1-16:1, 2-16:1) transport, ER membrane-cell envelope (reversible) (No1) (r_3894_REVNo1)
   phosphatidyl-L-serine (1-16:1, 2-16:1) [cell envelope] + 2.1786e-06 prot_P40527 [cytoplasm] => phosphatidyl-L-serine (1-16:1, 2-16:1) [endoplasmic reticulum membrane]
   Genes: NEO1 [YIL048W]

2413. phosphatidyl-L-serine (1-16:1, 2-16:1) transport, ER membrane-Golgi membrane (reversible) (No2) (r_3814_REVNo2)
   2.1786e-06 prot_Q12674 [cytoplasm] + pmet_r_3814_REV [Golgi membrane] => phosphatidyl-L-serine (1-16:1, 2-16:1) [endoplasmic reticulum membrane]
   Genes: DNF3 [YMR162C]

2414. phosphatidyl-L-serine (1-18:0, 2-16:1) transport, ER membrane-Golgi membrane (No1) (r_3815No1)
   2.1786e-06 prot_P40527 [cytoplasm] + pmet_r_3815 [endoplasmic reticulum membrane] => phosphatidyl-L-serine (1-18:0, 2-16:1) [Golgi membrane]
   Genes: NEO1 [YIL048W]

2415. phosphatidyl-L-serine (1-18:0, 2-16:1) transport, ER membrane-Golgi membrane (reversible) (arm) (arm_r_3815_REV)
   phosphatidyl-L-serine (1-18:0, 2-16:1) => pmet_r_3815_REV  (Golgi membrane)
   Genes: NEO1 [YIL048W] or DNF3 [YMR162C]

2416. phosphatidyl-L-serine (1-18:0, 2-16:1) transport, ER membrane-Golgi membrane (reversible) (No1) (r_3815_REVNo1)
   2.1786e-06 prot_P40527 [cytoplasm] + pmet_r_3815_REV [Golgi membrane] => phosphatidyl-L-serine (1-18:0, 2-16:1) [endoplasmic reticulum membrane]
   Genes: NEO1 [YIL048W]

2417. phosphatidyl-L-serine (1-18:0, 2-16:1) [endoplasmic reticulum membrane] SLIME rxn (r_3981)
   phosphatidyl-L-serine (1-18:0, 2-16:1) [endoplasmic reticulum membrane] => 0.762018 phosphatidyl-L-serine backbone [endoplasmic reticulum membrane] + 0.254413 C16:1 chain [cytoplasm] + 0.284483 C18:0 chain [cytoplasm]
   Note: NOTES: pseudo-reaction part of the SLIMEr formalism (PR #112); units in mg/gDWh

2418. phosphatidyl-L-serine (1-18:0, 2-16:1) transport, ER membrane-mitochondrial membrane (r_3767)
   phosphatidyl-L-serine (1-18:0, 2-16:1) [endoplasmic reticulum membrane] => phosphatidyl-L-serine (1-18:0, 2-16:1) [mitochondrial membrane]

2419. phosphatidyl-L-serine (1-18:0, 2-16:1) transport, ER membrane-mitochondrial membrane (reversible) (r_3767_REV)
   phosphatidyl-L-serine (1-18:0, 2-16:1) [mitochondrial membrane] => phosphatidyl-L-serine (1-18:0, 2-16:1) [endoplasmic reticulum membrane]

2420. phosphatidyl-L-serine (1-18:0, 2-16:1) transport, ER membrane-vacuolar membrane (r_3847)
   phosphatidyl-L-serine (1-18:0, 2-16:1) [endoplasmic reticulum membrane] => phosphatidyl-L-serine (1-18:0, 2-16:1) [vacuolar membrane]

2421. phosphatidyl-L-serine (1-18:0, 2-16:1) transport, ER membrane-vacuolar membrane (reversible) (r_3847_REV)
   phosphatidyl-L-serine (1-18:0, 2-16:1) [vacuolar membrane] => phosphatidyl-L-serine (1-18:0, 2-16:1) [endoplasmic reticulum membrane]

2422. phosphatidyl-L-serine (1-18:0, 2-16:1) transport, ER membrane-Golgi membrane (arm) (arm_r_3815)
   phosphatidyl-L-serine (1-18:0, 2-16:1) => pmet_r_3815  (endoplasmic reticulum membrane)
   Genes: NEO1 [YIL048W] or DNF3 [YMR162C]

2423. phosphatidyl-L-serine (1-18:0, 2-16:1) transport, ER membrane-Golgi membrane (No2) (r_3815No2)
   2.1786e-06 prot_Q12674 [cytoplasm] + pmet_r_3815 [endoplasmic reticulum membrane] => phosphatidyl-L-serine (1-18:0, 2-16:1) [Golgi membrane]
   Genes: DNF3 [YMR162C]

2424. phosphatidyl-L-serine (1-18:0, 2-16:1) transport, ER membrane-cell envelope (No1) (r_3895No1)
   phosphatidyl-L-serine (1-18:0, 2-16:1) [endoplasmic reticulum membrane] + 2.1786e-06 prot_P40527 [cytoplasm] => phosphatidyl-L-serine (1-18:0, 2-16:1) [cell envelope]
   Genes: NEO1 [YIL048W]

2425. phosphatidyl-L-serine (1-18:0, 2-16:1) transport, ER membrane-cell envelope (reversible) (No1) (r_3895_REVNo1)
   phosphatidyl-L-serine (1-18:0, 2-16:1) [cell envelope] + 2.1786e-06 prot_P40527 [cytoplasm] => phosphatidyl-L-serine (1-18:0, 2-16:1) [endoplasmic reticulum membrane]
   Genes: NEO1 [YIL048W]

2426. phosphatidyl-L-serine (1-18:0, 2-16:1) transport, ER membrane-Golgi membrane (reversible) (No2) (r_3815_REVNo2)
   2.1786e-06 prot_Q12674 [cytoplasm] + pmet_r_3815_REV [Golgi membrane] => phosphatidyl-L-serine (1-18:0, 2-16:1) [endoplasmic reticulum membrane]
   Genes: DNF3 [YMR162C]

2427. phosphatidyl-L-serine (1-18:1, 2-16:1) transport, ER membrane-Golgi membrane (No1) (r_3816No1)
   2.1786e-06 prot_P40527 [cytoplasm] + pmet_r_3816 [endoplasmic reticulum membrane] => phosphatidyl-L-serine (1-18:1, 2-16:1) [Golgi membrane]
   Genes: NEO1 [YIL048W]

2428. phosphatidyl-L-serine (1-18:1, 2-16:1) transport, ER membrane-Golgi membrane (reversible) (arm) (arm_r_3816_REV)
   phosphatidyl-L-serine (1-18:1, 2-16:1) => pmet_r_3816_REV  (Golgi membrane)
   Genes: NEO1 [YIL048W] or DNF3 [YMR162C]

2429. phosphatidyl-L-serine (1-18:1, 2-16:1) transport, ER membrane-Golgi membrane (reversible) (No1) (r_3816_REVNo1)
   2.1786e-06 prot_P40527 [cytoplasm] + pmet_r_3816_REV [Golgi membrane] => phosphatidyl-L-serine (1-18:1, 2-16:1) [endoplasmic reticulum membrane]
   Genes: NEO1 [YIL048W]

2430. phosphatidyl-L-serine (1-18:1, 2-16:1) [endoplasmic reticulum membrane] SLIME rxn (r_3982)
   phosphatidyl-L-serine (1-18:1, 2-16:1) [endoplasmic reticulum membrane] => 0.760002 phosphatidyl-L-serine backbone [endoplasmic reticulum membrane] + 0.254413 C16:1 chain [cytoplasm] + 0.282467 C18:1 chain [cytoplasm]
   Note: NOTES: pseudo-reaction part of the SLIMEr formalism (PR #112); units in mg/gDWh

2431. phosphatidyl-L-serine (1-18:1, 2-16:1) transport, ER membrane-mitochondrial membrane (r_3768)
   phosphatidyl-L-serine (1-18:1, 2-16:1) [endoplasmic reticulum membrane] => phosphatidyl-L-serine (1-18:1, 2-16:1) [mitochondrial membrane]

2432. phosphatidyl-L-serine (1-18:1, 2-16:1) transport, ER membrane-mitochondrial membrane (reversible) (r_3768_REV)
   phosphatidyl-L-serine (1-18:1, 2-16:1) [mitochondrial membrane] => phosphatidyl-L-serine (1-18:1, 2-16:1) [endoplasmic reticulum membrane]

2433. phosphatidyl-L-serine (1-18:1, 2-16:1) transport, ER membrane-vacuolar membrane (r_3848)
   phosphatidyl-L-serine (1-18:1, 2-16:1) [endoplasmic reticulum membrane] => phosphatidyl-L-serine (1-18:1, 2-16:1) [vacuolar membrane]

2434. phosphatidyl-L-serine (1-18:1, 2-16:1) transport, ER membrane-vacuolar membrane (reversible) (r_3848_REV)
   phosphatidyl-L-serine (1-18:1, 2-16:1) [vacuolar membrane] => phosphatidyl-L-serine (1-18:1, 2-16:1) [endoplasmic reticulum membrane]

2435. phosphatidyl-L-serine (1-18:1, 2-16:1) transport, ER membrane-Golgi membrane (arm) (arm_r_3816)
   phosphatidyl-L-serine (1-18:1, 2-16:1) => pmet_r_3816  (endoplasmic reticulum membrane)
   Genes: NEO1 [YIL048W] or DNF3 [YMR162C]

2436. phosphatidyl-L-serine (1-18:1, 2-16:1) transport, ER membrane-Golgi membrane (No2) (r_3816No2)
   2.1786e-06 prot_Q12674 [cytoplasm] + pmet_r_3816 [endoplasmic reticulum membrane] => phosphatidyl-L-serine (1-18:1, 2-16:1) [Golgi membrane]
   Genes: DNF3 [YMR162C]

2437. phosphatidyl-L-serine (1-18:1, 2-16:1) transport, ER membrane-cell envelope (No1) (r_3896No1)
   phosphatidyl-L-serine (1-18:1, 2-16:1) [endoplasmic reticulum membrane] + 2.1786e-06 prot_P40527 [cytoplasm] => phosphatidyl-L-serine (1-18:1, 2-16:1) [cell envelope]
   Genes: NEO1 [YIL048W]

2438. phosphatidyl-L-serine (1-18:1, 2-16:1) transport, ER membrane-cell envelope (reversible) (No1) (r_3896_REVNo1)
   phosphatidyl-L-serine (1-18:1, 2-16:1) [cell envelope] + 2.1786e-06 prot_P40527 [cytoplasm] => phosphatidyl-L-serine (1-18:1, 2-16:1) [endoplasmic reticulum membrane]
   Genes: NEO1 [YIL048W]

2439. phosphatidyl-L-serine (1-18:1, 2-16:1) transport, ER membrane-Golgi membrane (reversible) (No2) (r_3816_REVNo2)
   2.1786e-06 prot_Q12674 [cytoplasm] + pmet_r_3816_REV [Golgi membrane] => phosphatidyl-L-serine (1-18:1, 2-16:1) [endoplasmic reticulum membrane]
   Genes: DNF3 [YMR162C]

2440. phosphatidyl-L-serine (1-16:0, 2-18:1) transport, ER membrane-Golgi membrane (No1) (r_3817No1)
   2.1786e-06 prot_P40527 [cytoplasm] + pmet_r_3817 [endoplasmic reticulum membrane] => phosphatidyl-L-serine (1-16:0, 2-18:1) [Golgi membrane]
   Genes: NEO1 [YIL048W]

2441. phosphatidyl-L-serine (1-16:0, 2-18:1) transport, ER membrane-Golgi membrane (reversible) (arm) (arm_r_3817_REV)
   phosphatidyl-L-serine (1-16:0, 2-18:1) => pmet_r_3817_REV  (Golgi membrane)
   Genes: NEO1 [YIL048W] or DNF3 [YMR162C]

2442. phosphatidyl-L-serine (1-16:0, 2-18:1) transport, ER membrane-Golgi membrane (reversible) (No1) (r_3817_REVNo1)
   2.1786e-06 prot_P40527 [cytoplasm] + pmet_r_3817_REV [Golgi membrane] => phosphatidyl-L-serine (1-16:0, 2-18:1) [endoplasmic reticulum membrane]
   Genes: NEO1 [YIL048W]

2443. phosphatidyl-L-serine (1-16:0, 2-18:1) [endoplasmic reticulum membrane] SLIME rxn (r_3983)
   phosphatidyl-L-serine (1-16:0, 2-18:1) [endoplasmic reticulum membrane] => 0.762018 phosphatidyl-L-serine backbone [endoplasmic reticulum membrane] + 0.256429 C16:0 chain [cytoplasm] + 0.282467 C18:1 chain [cytoplasm]
   Note: NOTES: pseudo-reaction part of the SLIMEr formalism (PR #112); units in mg/gDWh

2444. phosphatidyl-L-serine (1-16:0, 2-18:1) transport, ER membrane-mitochondrial membrane (r_3769)
   phosphatidyl-L-serine (1-16:0, 2-18:1) [endoplasmic reticulum membrane] => phosphatidyl-L-serine (1-16:0, 2-18:1) [mitochondrial membrane]

2445. phosphatidyl-L-serine (1-16:0, 2-18:1) transport, ER membrane-mitochondrial membrane (reversible) (r_3769_REV)
   phosphatidyl-L-serine (1-16:0, 2-18:1) [mitochondrial membrane] => phosphatidyl-L-serine (1-16:0, 2-18:1) [endoplasmic reticulum membrane]

2446. phosphatidyl-L-serine (1-16:0, 2-18:1) transport, ER membrane-vacuolar membrane (r_3849)
   phosphatidyl-L-serine (1-16:0, 2-18:1) [endoplasmic reticulum membrane] => phosphatidyl-L-serine (1-16:0, 2-18:1) [vacuolar membrane]

2447. phosphatidyl-L-serine (1-16:0, 2-18:1) transport, ER membrane-vacuolar membrane (reversible) (r_3849_REV)
   phosphatidyl-L-serine (1-16:0, 2-18:1) [vacuolar membrane] => phosphatidyl-L-serine (1-16:0, 2-18:1) [endoplasmic reticulum membrane]

2448. phosphatidyl-L-serine (1-16:0, 2-18:1) transport, ER membrane-Golgi membrane (arm) (arm_r_3817)
   phosphatidyl-L-serine (1-16:0, 2-18:1) => pmet_r_3817  (endoplasmic reticulum membrane)
   Genes: NEO1 [YIL048W] or DNF3 [YMR162C]

2449. phosphatidyl-L-serine (1-16:0, 2-18:1) transport, ER membrane-Golgi membrane (No2) (r_3817No2)
   2.1786e-06 prot_Q12674 [cytoplasm] + pmet_r_3817 [endoplasmic reticulum membrane] => phosphatidyl-L-serine (1-16:0, 2-18:1) [Golgi membrane]
   Genes: DNF3 [YMR162C]

2450. phosphatidyl-L-serine (1-16:0, 2-18:1) transport, ER membrane-cell envelope (No1) (r_3897No1)
   phosphatidyl-L-serine (1-16:0, 2-18:1) [endoplasmic reticulum membrane] + 2.1786e-06 prot_P40527 [cytoplasm] => phosphatidyl-L-serine (1-16:0, 2-18:1) [cell envelope]
   Genes: NEO1 [YIL048W]

2451. phosphatidyl-L-serine (1-16:0, 2-18:1) transport, ER membrane-cell envelope (reversible) (No1) (r_3897_REVNo1)
   phosphatidyl-L-serine (1-16:0, 2-18:1) [cell envelope] + 2.1786e-06 prot_P40527 [cytoplasm] => phosphatidyl-L-serine (1-16:0, 2-18:1) [endoplasmic reticulum membrane]
   Genes: NEO1 [YIL048W]

2452. phosphatidyl-L-serine (1-16:0, 2-18:1) transport, ER membrane-Golgi membrane (reversible) (No2) (r_3817_REVNo2)
   2.1786e-06 prot_Q12674 [cytoplasm] + pmet_r_3817_REV [Golgi membrane] => phosphatidyl-L-serine (1-16:0, 2-18:1) [endoplasmic reticulum membrane]
   Genes: DNF3 [YMR162C]

2453. phosphatidyl-L-serine (1-16:1, 2-18:1) transport, ER membrane-Golgi membrane (No1) (r_3818No1)
   2.1786e-06 prot_P40527 [cytoplasm] + pmet_r_3818 [endoplasmic reticulum membrane] => phosphatidyl-L-serine (1-16:1, 2-18:1) [Golgi membrane]
   Genes: NEO1 [YIL048W]

2454. phosphatidyl-L-serine (1-16:1, 2-18:1) transport, ER membrane-Golgi membrane (reversible) (arm) (arm_r_3818_REV)
   phosphatidyl-L-serine (1-16:1, 2-18:1) => pmet_r_3818_REV  (Golgi membrane)
   Genes: NEO1 [YIL048W] or DNF3 [YMR162C]

2455. phosphatidyl-L-serine (1-16:1, 2-18:1) transport, ER membrane-Golgi membrane (reversible) (No1) (r_3818_REVNo1)
   2.1786e-06 prot_P40527 [cytoplasm] + pmet_r_3818_REV [Golgi membrane] => phosphatidyl-L-serine (1-16:1, 2-18:1) [endoplasmic reticulum membrane]
   Genes: NEO1 [YIL048W]

2456. phosphatidyl-L-serine (1-16:1, 2-18:1) [endoplasmic reticulum membrane] SLIME rxn (r_3984)
   phosphatidyl-L-serine (1-16:1, 2-18:1) [endoplasmic reticulum membrane] => 0.760002 phosphatidyl-L-serine backbone [endoplasmic reticulum membrane] + 0.254413 C16:1 chain [cytoplasm] + 0.282467 C18:1 chain [cytoplasm]
   Note: NOTES: pseudo-reaction part of the SLIMEr formalism (PR #112); units in mg/gDWh

2457. phosphatidyl-L-serine (1-16:1, 2-18:1) transport, ER membrane-mitochondrial membrane (r_3770)
   phosphatidyl-L-serine (1-16:1, 2-18:1) [endoplasmic reticulum membrane] => phosphatidyl-L-serine (1-16:1, 2-18:1) [mitochondrial membrane]

2458. phosphatidyl-L-serine (1-16:1, 2-18:1) transport, ER membrane-mitochondrial membrane (reversible) (r_3770_REV)
   phosphatidyl-L-serine (1-16:1, 2-18:1) [mitochondrial membrane] => phosphatidyl-L-serine (1-16:1, 2-18:1) [endoplasmic reticulum membrane]

2459. phosphatidyl-L-serine (1-16:1, 2-18:1) transport, ER membrane-vacuolar membrane (r_3850)
   phosphatidyl-L-serine (1-16:1, 2-18:1) [endoplasmic reticulum membrane] => phosphatidyl-L-serine (1-16:1, 2-18:1) [vacuolar membrane]

2460. phosphatidyl-L-serine (1-16:1, 2-18:1) transport, ER membrane-vacuolar membrane (reversible) (r_3850_REV)
   phosphatidyl-L-serine (1-16:1, 2-18:1) [vacuolar membrane] => phosphatidyl-L-serine (1-16:1, 2-18:1) [endoplasmic reticulum membrane]

2461. phosphatidyl-L-serine (1-16:1, 2-18:1) transport, ER membrane-Golgi membrane (arm) (arm_r_3818)
   phosphatidyl-L-serine (1-16:1, 2-18:1) => pmet_r_3818  (endoplasmic reticulum membrane)
   Genes: NEO1 [YIL048W] or DNF3 [YMR162C]

2462. phosphatidyl-L-serine (1-16:1, 2-18:1) transport, ER membrane-Golgi membrane (No2) (r_3818No2)
   2.1786e-06 prot_Q12674 [cytoplasm] + pmet_r_3818 [endoplasmic reticulum membrane] => phosphatidyl-L-serine (1-16:1, 2-18:1) [Golgi membrane]
   Genes: DNF3 [YMR162C]

2463. phosphatidyl-L-serine (1-16:1, 2-18:1) transport, ER membrane-cell envelope (No1) (r_3898No1)
   phosphatidyl-L-serine (1-16:1, 2-18:1) [endoplasmic reticulum membrane] + 2.1786e-06 prot_P40527 [cytoplasm] => phosphatidyl-L-serine (1-16:1, 2-18:1) [cell envelope]
   Genes: NEO1 [YIL048W]

2464. phosphatidyl-L-serine (1-16:1, 2-18:1) transport, ER membrane-cell envelope (reversible) (No1) (r_3898_REVNo1)
   phosphatidyl-L-serine (1-16:1, 2-18:1) [cell envelope] + 2.1786e-06 prot_P40527 [cytoplasm] => phosphatidyl-L-serine (1-16:1, 2-18:1) [endoplasmic reticulum membrane]
   Genes: NEO1 [YIL048W]

2465. phosphatidyl-L-serine (1-16:1, 2-18:1) transport, ER membrane-Golgi membrane (reversible) (No2) (r_3818_REVNo2)
   2.1786e-06 prot_Q12674 [cytoplasm] + pmet_r_3818_REV [Golgi membrane] => phosphatidyl-L-serine (1-16:1, 2-18:1) [endoplasmic reticulum membrane]
   Genes: DNF3 [YMR162C]

2466. phosphatidyl-L-serine (1-18:0, 2-18:1) transport, ER membrane-Golgi membrane (No1) (r_3819No1)
   2.1786e-06 prot_P40527 [cytoplasm] + pmet_r_3819 [endoplasmic reticulum membrane] => phosphatidyl-L-serine (1-18:0, 2-18:1) [Golgi membrane]
   Genes: NEO1 [YIL048W]

2467. phosphatidyl-L-serine (1-18:0, 2-18:1) transport, ER membrane-Golgi membrane (reversible) (arm) (arm_r_3819_REV)
   phosphatidyl-L-serine (1-18:0, 2-18:1) => pmet_r_3819_REV  (Golgi membrane)
   Genes: NEO1 [YIL048W] or DNF3 [YMR162C]

2468. phosphatidyl-L-serine (1-18:0, 2-18:1) transport, ER membrane-Golgi membrane (reversible) (No1) (r_3819_REVNo1)
   2.1786e-06 prot_P40527 [cytoplasm] + pmet_r_3819_REV [Golgi membrane] => phosphatidyl-L-serine (1-18:0, 2-18:1) [endoplasmic reticulum membrane]
   Genes: NEO1 [YIL048W]

2469. phosphatidyl-L-serine (1-18:0, 2-18:1) [endoplasmic reticulum membrane] SLIME rxn (r_3985)
   phosphatidyl-L-serine (1-18:0, 2-18:1) [endoplasmic reticulum membrane] => 0.790072 phosphatidyl-L-serine backbone [endoplasmic reticulum membrane] + 0.284483 C18:0 chain [cytoplasm] + 0.282467 C18:1 chain [cytoplasm]
   Note: NOTES: pseudo-reaction part of the SLIMEr formalism (PR #112); units in mg/gDWh

2470. phosphatidyl-L-serine (1-18:0, 2-18:1) transport, ER membrane-mitochondrial membrane (r_3771)
   phosphatidyl-L-serine (1-18:0, 2-18:1) [endoplasmic reticulum membrane] => phosphatidyl-L-serine (1-18:0, 2-18:1) [mitochondrial membrane]

2471. phosphatidyl-L-serine (1-18:0, 2-18:1) transport, ER membrane-mitochondrial membrane (reversible) (r_3771_REV)
   phosphatidyl-L-serine (1-18:0, 2-18:1) [mitochondrial membrane] => phosphatidyl-L-serine (1-18:0, 2-18:1) [endoplasmic reticulum membrane]

2472. phosphatidyl-L-serine (1-18:0, 2-18:1) transport, ER membrane-vacuolar membrane (r_3851)
   phosphatidyl-L-serine (1-18:0, 2-18:1) [endoplasmic reticulum membrane] => phosphatidyl-L-serine (1-18:0, 2-18:1) [vacuolar membrane]

2473. phosphatidyl-L-serine (1-18:0, 2-18:1) transport, ER membrane-vacuolar membrane (reversible) (r_3851_REV)
   phosphatidyl-L-serine (1-18:0, 2-18:1) [vacuolar membrane] => phosphatidyl-L-serine (1-18:0, 2-18:1) [endoplasmic reticulum membrane]

2474. phosphatidyl-L-serine (1-18:0, 2-18:1) transport, ER membrane-Golgi membrane (arm) (arm_r_3819)
   phosphatidyl-L-serine (1-18:0, 2-18:1) => pmet_r_3819  (endoplasmic reticulum membrane)
   Genes: NEO1 [YIL048W] or DNF3 [YMR162C]

2475. phosphatidyl-L-serine (1-18:0, 2-18:1) transport, ER membrane-Golgi membrane (No2) (r_3819No2)
   2.1786e-06 prot_Q12674 [cytoplasm] + pmet_r_3819 [endoplasmic reticulum membrane] => phosphatidyl-L-serine (1-18:0, 2-18:1) [Golgi membrane]
   Genes: DNF3 [YMR162C]

2476. phosphatidyl-L-serine (1-18:0, 2-18:1) transport, ER membrane-cell envelope (No1) (r_3899No1)
   phosphatidyl-L-serine (1-18:0, 2-18:1) [endoplasmic reticulum membrane] + 2.1786e-06 prot_P40527 [cytoplasm] => phosphatidyl-L-serine (1-18:0, 2-18:1) [cell envelope]
   Genes: NEO1 [YIL048W]

2477. phosphatidyl-L-serine (1-18:0, 2-18:1) transport, ER membrane-cell envelope (reversible) (No1) (r_3899_REVNo1)
   phosphatidyl-L-serine (1-18:0, 2-18:1) [cell envelope] + 2.1786e-06 prot_P40527 [cytoplasm] => phosphatidyl-L-serine (1-18:0, 2-18:1) [endoplasmic reticulum membrane]
   Genes: NEO1 [YIL048W]

2478. phosphatidyl-L-serine (1-18:0, 2-18:1) transport, ER membrane-Golgi membrane (reversible) (No2) (r_3819_REVNo2)
   2.1786e-06 prot_Q12674 [cytoplasm] + pmet_r_3819_REV [Golgi membrane] => phosphatidyl-L-serine (1-18:0, 2-18:1) [endoplasmic reticulum membrane]
   Genes: DNF3 [YMR162C]

2479. phosphatidyl-L-serine (1-18:1, 2-18:1) transport, ER membrane-Golgi membrane (No1) (r_3820No1)
   2.1786e-06 prot_P40527 [cytoplasm] + pmet_r_3820 [endoplasmic reticulum membrane] => phosphatidyl-L-serine (1-18:1, 2-18:1) [Golgi membrane]
   Genes: NEO1 [YIL048W]

2480. phosphatidyl-L-serine (1-18:1, 2-18:1) transport, ER membrane-Golgi membrane (reversible) (arm) (arm_r_3820_REV)
   phosphatidyl-L-serine (1-18:1, 2-18:1) => pmet_r_3820_REV  (Golgi membrane)
   Genes: NEO1 [YIL048W] or DNF3 [YMR162C]

2481. phosphatidyl-L-serine (1-18:1, 2-18:1) transport, ER membrane-Golgi membrane (reversible) (No1) (r_3820_REVNo1)
   2.1786e-06 prot_P40527 [cytoplasm] + pmet_r_3820_REV [Golgi membrane] => phosphatidyl-L-serine (1-18:1, 2-18:1) [endoplasmic reticulum membrane]
   Genes: NEO1 [YIL048W]

2482. phosphatidyl-L-serine (1-18:1, 2-18:1) [endoplasmic reticulum membrane] SLIME rxn (r_3986)
   phosphatidyl-L-serine (1-18:1, 2-18:1) [endoplasmic reticulum membrane] => 0.788056 phosphatidyl-L-serine backbone [endoplasmic reticulum membrane] + 0.564934 C18:1 chain [cytoplasm]
   Note: NOTES: pseudo-reaction part of the SLIMEr formalism (PR #112); units in mg/gDWh

2483. phosphatidyl-L-serine (1-18:1, 2-18:1) transport, ER membrane-mitochondrial membrane (r_3772)
   phosphatidyl-L-serine (1-18:1, 2-18:1) [endoplasmic reticulum membrane] => phosphatidyl-L-serine (1-18:1, 2-18:1) [mitochondrial membrane]

2484. phosphatidyl-L-serine (1-18:1, 2-18:1) transport, ER membrane-mitochondrial membrane (reversible) (r_3772_REV)
   phosphatidyl-L-serine (1-18:1, 2-18:1) [mitochondrial membrane] => phosphatidyl-L-serine (1-18:1, 2-18:1) [endoplasmic reticulum membrane]

2485. phosphatidyl-L-serine (1-18:1, 2-18:1) transport, ER membrane-vacuolar membrane (r_3852)
   phosphatidyl-L-serine (1-18:1, 2-18:1) [endoplasmic reticulum membrane] => phosphatidyl-L-serine (1-18:1, 2-18:1) [vacuolar membrane]

2486. phosphatidyl-L-serine (1-18:1, 2-18:1) transport, ER membrane-vacuolar membrane (reversible) (r_3852_REV)
   phosphatidyl-L-serine (1-18:1, 2-18:1) [vacuolar membrane] => phosphatidyl-L-serine (1-18:1, 2-18:1) [endoplasmic reticulum membrane]

2487. phosphatidyl-L-serine (1-18:1, 2-18:1) transport, ER membrane-Golgi membrane (arm) (arm_r_3820)
   phosphatidyl-L-serine (1-18:1, 2-18:1) => pmet_r_3820  (endoplasmic reticulum membrane)
   Genes: NEO1 [YIL048W] or DNF3 [YMR162C]

2488. phosphatidyl-L-serine (1-18:1, 2-18:1) transport, ER membrane-Golgi membrane (No2) (r_3820No2)
   2.1786e-06 prot_Q12674 [cytoplasm] + pmet_r_3820 [endoplasmic reticulum membrane] => phosphatidyl-L-serine (1-18:1, 2-18:1) [Golgi membrane]
   Genes: DNF3 [YMR162C]